Pathway: Homologous recombination - Actinoplanes ianthinogenes
KEGG pathway aih03440
Organism: Actinoplanes ianthinogenes (Prokaryotes > Bacteria > Actinomycetota > Actinoplanes)
Projected from a reference pathway through KEGG orthologs, so not all of it need apply to this organism.
Class: Genetic Information Processing > Replication and repair

[Genes]
  ssb (Aiant_42430): single-stranded DNA-binding protein [K03111]
  Aiant_55010: hypothetical protein [K03111]
  recF (Aiant_42840): DNA replication and repair protein RecF [K03629]
  recO (Aiant_56310): DNA repair protein RecO [K03584]
  recR (Aiant_40040): recombination protein RecR [K06187]
  recA (Aiant_30030): protein RecA [K03553]
  Aiant_61610: DNA polymerase (POL I) [K02335; EC 2.7.7.7]
  ruvA (Aiant_22350): Holliday junction ATP-dependent DNA helicase RuvA [K03550]
  ruvB (Aiant_22340): Holliday junction ATP-dependent DNA helicase RuvB [K03551; EC 5.6.2.4]
  ruvC (Aiant_22360): crossover junction endodeoxyribonuclease RuvC [K01159; EC 3.1.21.10]
  recG (Aiant_31650): ATP-dependent DNA helicase RecG [K03655; EC 5.6.2.4]
  recD2 (Aiant_13330): ATP-dependent RecD-like DNA helicase [K03581; EC 3.1.11.5]
  dnaE_2 (Aiant_61100): DNA polymerase III subunit alpha [K02337; EC 2.7.7.7]
  dnaN (Aiant_42820): DNA polymerase III subunit beta [K02338; EC 2.7.7.7]
  Aiant_40060: hypothetical protein [K02343; EC 2.7.7.7]
  holA (Aiant_55990): hypothetical protein [K02340; EC 2.7.7.7]
  holB (Aiant_45830): DNA polymerase III subunit delta' [K02341; EC 2.7.7.7]
  Aiant_24890: hypothetical protein [K02342; EC 2.7.7.7]
  dnaQ (Aiant_59180): DNA polymerase III subunit epsilon [K02342; EC 2.7.7.7]
  priA (Aiant_21460): putative primosomal protein N' [K04066; EC 5.6.2.4]
